# Steroid degradation - Halobacillus litoralis
KEGG pathway hli00984
Organism: Halobacillus litoralis (Prokaryotes > Bacteria > Bacilli > Halobacillus)
Genes are placed on KEGG's reference pathway by orthology. The organism may not use every step.
Class: Metabolism > Xenobiotics biodegradation and metabolism

Reactions
- 3-[(3aS,4S,5R,7aS)-5-Hydroxy-7a-methyl-1-oxooctahydro-1H-inden-4-yl]-3-oxopropanoyl-CoA => Acetyl-CoA + (3aS,4S,5R,7aS)-5-Hydroxy-7a-methyl-1-oxooctahydro-1H-indene-4-carboxyl-CoA. 3-[(3aS,4S,5R,7aS)-5-Hydroxy-7a-methyl-1-oxooctahydro-1H-inden-4-yl]-3-oxopropanoyl-CoA + CoA <=> (3aS,4S,5R,7aS)-5-Hydroxy-7a-methyl-1-oxooctahydro-1H-indene-4-carboxyl-CoA + Acetyl-CoA (R13479, EC 2.3.1.16). Catalysed by acetyl-CoA acyltransferase: HLI_13250, HLI_17160.
- 9-Carboxy-6-methyl-3,7-dioxononanoyl-CoA => Acetyl-CoA + 7-Carboxy-4-methyl-5-oxoheptanoyl-CoA. 9-Carboxy-6-methyl-3,7-dioxononanoyl-CoA + CoA <=> 7-Carboxy-4-methyl-5-oxoheptanoyl-CoA + Acetyl-CoA (R13483, EC 2.3.1.16). Catalysed by acetyl-CoA acyltransferase: HLI_13250, HLI_17160.
- 3,24-Dioxocholest-4-en-26-oyl-CoA => Propanoyl-CoA + 3-Oxochol-4-en-24-oyl-CoA. 3,24-Dioxocholest-4-en-26-oyl-CoA + CoA <=> 3-Oxochol-4-en-24-oyl-CoA + Propanoyl-CoA (R13467, EC 2.3.1.16). Catalysed by acetyl-CoA acyltransferase: HLI_13250, HLI_17160.
- 3,22-Dioxochol-4-en-24-oyl-CoA => Acetyl-CoA + 3-Oxopregnene-20-carboxyl-CoA. 3,22-Dioxochol-4-en-24-oyl-CoA + CoA <=> 3-Oxopregnene-20-carboxyl-CoA + Acetyl-CoA (R13471, EC 2.3.1.16). Catalysed by acetyl-CoA acyltransferase: HLI_13250, HLI_17160.
